MapMan bin: Phytohormone action > auxin > conjugation and degradation > indole-3-acetic acid carboxyl methyltransferase (MES17)
Species: Arabidopsis thaliana
Database: MapMan bin assignment (PLAZA 5.0)
Identifier: 11.2.3.2
Parent bin: Phytohormone action > auxin > conjugation and degradation

Genes assigned to this bin (1):
- MES17 (methyl esterase 17)
